DTDP-L-rhamnose biosynthesis in Caballeronia glebae

Class: Carbohydrate biosynthesis. Proteins placed by automatic annotation (unreviewed entries).

Member: dTDP-4-dehydrorhamnose 3,5-epimerase (EC 5.1.3.13). Genes: AWB82_06300 (A0A158D5D3)
  dTDP-4-dehydro-6-deoxy-alpha-D-glucose = dTDP-4-dehydro-beta-L-rhamnose [RHEA:16969]
Member: dTDP-4-dehydrorhamnose reductase (EC 1.1.1.133). Genes: AWB82_06299 (A0A158D622), AWB82_06529 (A0A158DBP2)
  dTDP-beta-L-rhamnose + NADP(+) = dTDP-4-dehydro-beta-L-rhamnose + NADPH + H(+) [RHEA:21796]
